MapMan bin: Coenzyme metabolism > iron-sulfur cluster assembly machinery > plastidial SUF system > assembly phase > SUF-BCD scaffold complex > component SUF-C
Species: Zostera marina
Database: MapMan bin assignment (PLAZA 5.0)
Identifier: 7.11.1.1.1.2
Parent bin: Coenzyme metabolism > iron-sulfur cluster assembly machinery > plastidial SUF system > assembly phase > SUF-BCD scaffold complex

Genes assigned to this bin (1):
- Zosma01g29170
